Amino acid metabolism > degradation > branched-chain amino acid > acyl-CoA dehydrogenase oxidation > electron transfer flavoprotein-ubiquinone oxidoreductase (ETF-QO)
Lolium perenne, MapMan bin assignment (PLAZA 5.0)

Identifier: 4.2.7.8.2
Parent bin: Amino acid metabolism > degradation > branched-chain amino acid > acyl-CoA dehydrogenase oxidation

Genes assigned to this bin (1):
- V3.Lp_chr1_0G9624
